MapMan bin: Solute transport > carrier-mediated transport > TOC superfamily
Species: Davidia involucrata
Database: MapMan bin assignment (PLAZA 5.0)
Identifier: 24.2.6
Parent bin: Solute transport > carrier-mediated transport
Child terms with annotated genes: Solute transport > carrier-mediated transport > TOC superfamily > sugar efflux transporter (SWEET) (24); Solute transport > carrier-mediated transport > TOC superfamily > transport protein (TSUP) (9); Solute transport > carrier-mediated transport > TOC superfamily > transport protein (NiCoT) (3)

Solute transport > carrier-mediated transport > TOC superfamily > sugar efflux transporter (SWEET) (24):
- Dinv33500
- Dinv11304
- Dinv23188
- Dinv33001
- Dinv25796
- Dinv29739
- Dinv41133
- Dinv26702
- Dinv40355
- Dinv35056
- Dinv32308
- Dinv11308
- Dinv11205
- Dinv44360
- Dinv30875
- Dinv40354
- Dinv13244
- Dinv13243
- Dinv28332
- Dinv11231
- Dinv20670
- Dinv13356
- Dinv31484
- Dinv18816

Solute transport > carrier-mediated transport > TOC superfamily > transport protein (TSUP) (9):
Dinv14226, Dinv18923, Dinv18938, Dinv30255, Dinv30491, Dinv35849, Dinv37374, Dinv38030, Dinv39973

Solute transport > carrier-mediated transport > TOC superfamily > transport protein (NiCoT) (3):
- Dinv14108
- Dinv41936
- Dinv41937
